Methylglyoxal degradation in Oceanibaculum indicum P24

Class: Secondary metabolite metabolism. Proteins placed by automatic annotation (unreviewed entries).

Sub-pathway: (R)-lactate from methylglyoxal
Step 1 of 2: lactoylglutathione lyase (EC 4.4.1.5). Genes: P24_10490 (K2JJ43)
  (R)-S-lactoylglutathione = methylglyoxal + glutathione [RHEA:19069]
Step 2 of 2: hydroxyacylglutathione hydrolase (EC 3.1.2.6). Genes: gloB (P24_12652, K2K940)
  an S-(2-hydroxyacyl)glutathione + H2O = a 2-hydroxy carboxylate + glutathione + H(+) [RHEA:21864]
